A KEGG organism pathway
Organism: Pseudophryne corroboree (corroboree frog) (Eukaryotes > Animals > Amphibians > Anura) (part 1 of 9)
Projected from a reference pathway through KEGG orthologs, so not all of it need apply to this organism.

Genes:
* 134949461: heat shock 70 kDa protein-like [K03283]
* 134949464: heat shock 70 kDa protein [K03283]
* HSPA8 (134966800): heat shock cognate 71 kDa protein [K03283]
* SNW1 (134981069): SNW domain-containing protein 1 [K06063]
* PPIE (135032215): peptidyl-prolyl isomerase E (cyclophilin E) [K09564; EC 5.2.1.8]
* PPIH (134965130): peptidyl-prolyl isomerase H (cyclophilin H) [K09567; EC 5.2.1.8]
* PRPF19 (135055010): pre-mRNA-processing factor 19 [K10599; EC 2.3.2.27]
* SNRPB (135055920): small nuclear ribonucleoprotein B and B' [K11086]
* SNRPD1 (134927762): small nuclear ribonucleoprotein D1 [K11087]
* SNRPD3 (134885325): small nuclear ribonucleoprotein D3 [K11088]
* SNRPA (134949236): U1 small nuclear ribonucleoprotein A [K11091]
* SNRPA1 (134931858): U2 small nuclear ribonucleoprotein A' [K11092]
* SNRNP70 (134965995): U1 small nuclear ribonucleoprotein 70kDa [K11093]
* SNRPB2 (134910457): U2 small nuclear ribonucleoprotein B'' [K11094]
* SNRPD2 (135048406): small nuclear ribonucleoprotein D2 [K11096]
* SNRPE (135051101): small nuclear ribonucleoprotein E [K11097]
* SNRPF (134932816): small nuclear ribonucleoprotein F [K11098]
* SART1 (134969286): U4/U6.U5 tri-snRNP-associated protein 1 [K11984]
* LSM3 (134958565): U6 snRNA-associated Sm-like protein LSm3 [K12622]
* LSM4 (134909429): U6 snRNA-associated Sm-like protein LSm4 [K12623]
* LSM5 (134927719): U6 snRNA-associated Sm-like protein LSm5 [K12624]
* LSM6 (134921449): U6 snRNA-associated Sm-like protein LSm6 [K12625]
* LSM7 (134914745): U6 snRNA-associated Sm-like protein LSm7 [K12626]
* LSM8 (134935377): U6 snRNA-associated Sm-like protein LSm8 [K12627]
* PRPF4 (134948296): U4/U6 small nuclear ribonucleoprotein PRP4 [K12662]
* HNRNPA3 (134944644): heterogeneous nuclear ribonucleoprotein A1/A3 [K12741]
* HNRNPA1 (135008045): heterogeneous nuclear ribonucleoprotein A1/A3 [K12741]
* DDX46 (134933495): ATP-dependent RNA helicase DDX46/PRP5 [K12811; EC 5.6.2.7]
* DDX39B (134949504): ATP-dependent RNA helicase UAP56/SUB2 [K12812; EC 5.6.2.7]
* DHX16 (134949440): pre-mRNA-splicing factor ATP-dependent RNA helicase DHX16 [K12813; EC 5.6.2.6]
* DHX38 (134969488): pre-mRNA-splicing factor ATP-dependent RNA helicase DHX38/PRP16 [K12815; EC 5.6.2.6]
* DHX8 (135055721): ATP-dependent RNA helicase DHX8/PRP22 [K12818; EC 5.6.2.6]
* DHX15 (134927390): pre-mRNA-splicing factor ATP-dependent RNA helicase DHX15/PRP43 [K12820; EC 5.6.2.6]
* PRPF40B (135014891): pre-mRNA-processing factor 40 [K12821]
* TCERG1 (134933134): transcription elongation regulator 1 [K12824]
* SF3A1 (134889471): splicing factor 3A subunit 1 [K12825]
* SF3A2 (134907362): splicing factor 3A subunit 2 [K12826]
* SF3A3 (135035383): splicing factor 3A subunit 3 [K12827]
* SF3B1 (134945053): splicing factor 3B subunit 1 [K12828]
* SF3B3 (134969728): splicing factor 3B subunit 3 [K12830]
* SF3B4 (134980373): splicing factor 3B subunit 4 [K12831]
* 134910002: splicing factor 3B subunit 5 [K12832]
* SF3B5 (134911620): splicing factor 3B subunit 5 [K12832]
* SF3B6 (134908976): pre-mRNA branch site protein p14 [K12833]
* PHF5A (134958104): PHD finger-like domain-containing protein 5A [K12834]
* DDX42 (135055436): ATP-dependent RNA helicase DDX42 [K12835; EC 5.6.2.7]
* U2AF1L4 (134965815): splicing factor U2AF 35 kDa subunit [K12836]
* U2AF1 (135050414): splicing factor U2AF 35 kDa subunit [K12836]
* U2AF2 (134966171): splicing factor U2AF 65 kDa subunit [K12837]
* SMNDC1 (135056893): survival of motor neuron-related-splicing factor 30 [K12839]
* RBM17 (134932416): splicing factor 45 [K12840]
* CHERP (134903990): calcium homeostasis endoplasmic reticulum protein [K12841]
* U2SURP (134909280): U2-associated protein SR140 [K12842]
* PRPF3 (134980357): U4/U6 small nuclear ribonucleoprotein PRP3 [K12843]
* PRPF31 (134966255): U4/U6 small nuclear ribonucleoprotein PRP31 [K12844]
* SNU13 (134958087): U4/U6 small nuclear ribonucleoprotein SNU13 [K12845]
* SNRNP27 (134936829): U4/U6.U5 tri-snRNP-associated protein 3 [K12846]
* USP39 (134936743): U4/U6.U5 tri-snRNP-associated protein 2 [K12847]
* ZMAT2 (134933534): U4/U6.U5 tri-snRNP component SNU23 [K12848]
* PRPF38A (134957190): pre-mRNA-splicing factor 38A [K12849]
* PRPF38B (134957923): pre-mRNA-splicing factor 38B [K12850]
* EFTUD2 (135055652): 116 kDa U5 small nuclear ribonucleoprotein component [K12852]
* SNRNP200 (134936774): pre-mRNA-splicing helicase BRR2 [K12854; EC 5.6.2.6]
* PRPF6 (135055309): pre-mRNA-processing factor 6 [K12855]
* PRPF8 (135050011): pre-mRNA-processing factor 8 [K12856]
* DDX23 (135014553): ATP-dependent RNA helicase DDX23/PRP28 [K12858; EC 5.6.2.7]
* CDC5L (134908941): pre-mRNA-splicing factor CDC5/CEF1 [K12860]
* BCAS2 (135047172): pre-mRNA-splicing factor SPF27 [K12861]
* PLRG1 (134920376): pleiotropic regulator 1 [K12862]
* CWC15 (135000030): protein CWC15 [K12863]
* CTNNBL1 (135055842): beta-catenin-like protein 1 [K12864]
* PQBP1 (134948176): polyglutamine-binding protein 1 [K12865]
* XAB2 (134936559): pre-mRNA-splicing factor SYF1 [K12867]
* ISY1 (134958169): pre-mRNA-splicing factor ISY1 [K12870]
* RBM22 (134927956): pre-mRNA-splicing factor RBM22/SLT11 [K12872]
* AQR (134980992): intron-binding protein aquarius [K12874]
* RBM8A (134980167): RNA-binding protein 8A [K12876]
* MAGOH (134957208): protein mago nashi [K12877]
* THOC1 (134928156): THO complex subunit 1 [K12878]
* THOC2 (134948948): THO complex subunit 2 [K12879]
* THOC3 (134933058): THO complex subunit 3 [K12880]
* ALYREF (135056267): THO complex subunit 4 [K12881]
* NCBP1 (134900435): nuclear cap-binding protein subunit 1 [K12882]
* NCBP2 (134909476): nuclear cap-binding protein subunit 2 [K12883]
* RBMX (134949075): heterogeneous nuclear ribonucleoprotein G [K12885]
* SRSF1 (135040166): serine/arginine-rich splicing factor 1 [K12890]
* SRSF2 (135055879): serine/arginine-rich splicing factor 2/8 [K12891]
* SRSF5 (134980401): serine/arginine-rich splicing factor 4/5/6 [K12893]
* 134980891: serine/arginine-rich splicing factor 4/5/6 [K12893]
* SRSF7 (134910221): serine/arginine-rich splicing factor 7 [K12896]
* TRA2B (134945076): transformer-2 protein [K12897]
* EIF4A3 (134910272): ATP-dependent RNA helicase [K13025; EC 5.6.2.7]
* SF1 (134969322): splicing factor 1 [K13095]
* THOC5 (134889057): THO complex subunit 5 [K13174]
* THOC7 (134958361): THO complex subunit 7 [K13176]
* 134899852: U5 spliceosomal RNA [K14279]
* 134899853: U5 spliceosomal RNA [K14279]
* 134899855: U5 spliceosomal RNA [K14279]
* 134899856: U5 spliceosomal RNA [K14279]
* 134899857: U5 spliceosomal RNA [K14279]
* 134899858: U5 spliceosomal RNA [K14279]
* 134899859: U5 spliceosomal RNA [K14279]
* 134899861: U5 spliceosomal RNA [K14279]
* 134899862: U5 spliceosomal RNA [K14279]
* 134899863: U5 spliceosomal RNA [K14279]
* 134899864: U5 spliceosomal RNA [K14279]
* 134899865: U5 spliceosomal RNA [K14279]
* 134899867: U5 spliceosomal RNA [K14279]
* 134899868: U5 spliceosomal RNA [K14279]
* 134899869: U5 spliceosomal RNA [K14279]
* 134899870: U5 spliceosomal RNA [K14279]
* 134899871: U5 spliceosomal RNA [K14279]
* 134899872: U5 spliceosomal RNA [K14279]
* 134899873: U5 spliceosomal RNA [K14279]
* 134899874: U5 spliceosomal RNA [K14279]
* 134899875: U5 spliceosomal RNA [K14279]
* 134899876: U5 spliceosomal RNA [K14279]
* 134899878: U5 spliceosomal RNA [K14279]
* 134899879: U5 spliceosomal RNA [K14279]
* 134899880: U5 spliceosomal RNA [K14279]
* 134899881: U5 spliceosomal RNA [K14279]
* 134899882: U5 spliceosomal RNA [K14279]
* 134899883: U5 spliceosomal RNA [K14279]
* 134899884: U5 spliceosomal RNA [K14279]
* 134899885: U5 spliceosomal RNA [K14279]
* 134899887: U5 spliceosomal RNA [K14279]
* 134899888: U5 spliceosomal RNA [K14279]
* 134899892: U5 spliceosomal RNA [K14279]
* 134899893: U5 spliceosomal RNA [K14279]
* 134899895: U5 spliceosomal RNA [K14279]
* 134899896: U5 spliceosomal RNA [K14279]
* 134899897: U5 spliceosomal RNA [K14279]
* 134899898: U5 spliceosomal RNA [K14279]
* 134899903: U5 spliceosomal RNA [K14279]
* 134899904: U5 spliceosomal RNA [K14279]
* 134899905: U5 spliceosomal RNA [K14279]
* 134899906: U5 spliceosomal RNA [K14279]
* 134899907: U5 spliceosomal RNA [K14279]
* 134899909: U5 spliceosomal RNA [K14279]
* 134899910: U5 spliceosomal RNA [K14279]
* 134899912: U5 spliceosomal RNA [K14279]
* 134899914: U5 spliceosomal RNA [K14279]
* 134899915: U5 spliceosomal RNA [K14279]
* 134899916: U5 spliceosomal RNA [K14279]
* 134899917: U5 spliceosomal RNA [K14279]
* 134899918: U5 spliceosomal RNA [K14279]
* 134899921: U5 spliceosomal RNA [K14279]
* 134899923: U5 spliceosomal RNA [K14279]
* 134899930: U5 spliceosomal RNA [K14279]
* 134913267: U5 spliceosomal RNA [K14279]
* 134913268: U5 spliceosomal RNA [K14279]
* 134913269: U5 spliceosomal RNA [K14279]
* 134913270: U5 spliceosomal RNA [K14279]
* 134913271: U5 spliceosomal RNA [K14279]
* 134913272: U5 spliceosomal RNA [K14279]
* 134913273: U5 spliceosomal RNA [K14279]
* 134913276: U5 spliceosomal RNA [K14279]
* 134913277: U5 spliceosomal RNA [K14279]
* 134913278: U5 spliceosomal RNA [K14279]
* 134913279: U5 spliceosomal RNA [K14279]
* 134913280: U5 spliceosomal RNA [K14279]
* 134913281: U5 spliceosomal RNA [K14279]
* 134913282: U5 spliceosomal RNA [K14279]
* 134913283: U5 spliceosomal RNA [K14279]
* 134913284: U5 spliceosomal RNA [K14279]
* 134913285: U5 spliceosomal RNA [K14279]
* 134913288: U5 spliceosomal RNA [K14279]
* 134913289: U5 spliceosomal RNA [K14279]
* 134913290: U5 spliceosomal RNA [K14279]
* 134913291: U5 spliceosomal RNA [K14279]
* 134913292: U5 spliceosomal RNA [K14279]
* 134913293: U5 spliceosomal RNA [K14279]
* 134913294: U5 spliceosomal RNA [K14279]
* 134913295: U5 spliceosomal RNA [K14279]
* 134913296: U5 spliceosomal RNA [K14279]
* 134913297: U5 spliceosomal RNA [K14279]
* 134913299: U5 spliceosomal RNA [K14279]
* 134913300: U5 spliceosomal RNA [K14279]
* 134913301: U5 spliceosomal RNA [K14279]
* 134913302: U5 spliceosomal RNA [K14279]
* 134913303: U5 spliceosomal RNA [K14279]
* 134913304: U5 spliceosomal RNA [K14279]
* 134913305: U5 spliceosomal RNA [K14279]
* 134913306: U5 spliceosomal RNA [K14279]
* 134913307: U5 spliceosomal RNA [K14279]
* 134913308: U5 spliceosomal RNA [K14279]
* 134913310: U5 spliceosomal RNA [K14279]
* 134913311: U5 spliceosomal RNA [K14279]
* 134913312: U5 spliceosomal RNA [K14279]
* 134913313: U5 spliceosomal RNA [K14279]
* 134913314: U5 spliceosomal RNA [K14279]
* 134913315: U5 spliceosomal RNA [K14279]
* 134913316: U5 spliceosomal RNA [K14279]
* 134913317: U5 spliceosomal RNA [K14279]
* 134913318: U5 spliceosomal RNA [K14279]
* 134913319: U5 spliceosomal RNA [K14279]
* 134913321: U5 spliceosomal RNA [K14279]
* 134913323: U5 spliceosomal RNA [K14279]
* 134913324: U5 spliceosomal RNA [K14279]
* 134913325: U5 spliceosomal RNA [K14279]
* 134913326: U5 spliceosomal RNA [K14279]
* 134913327: U5 spliceosomal RNA [K14279]
* 134913328: U5 spliceosomal RNA [K14279]
* 134913329: U5 spliceosomal RNA [K14279]
* 134913330: U5 spliceosomal RNA [K14279]
* 134913331: U5 spliceosomal RNA [K14279]
* 134913333: U5 spliceosomal RNA [K14279]
* 134913334: U5 spliceosomal RNA [K14279]
* 134913335: U5 spliceosomal RNA [K14279]
* 134913336: U5 spliceosomal RNA [K14279]
* 134913337: U5 spliceosomal RNA [K14279]
* 134913339: U5 spliceosomal RNA [K14279]
* 134913340: U5 spliceosomal RNA [K14279]
* 134913341: U5 spliceosomal RNA [K14279]
* 134913342: U5 spliceosomal RNA [K14279]
* 134913343: U5 spliceosomal RNA [K14279]
* 134913345: U5 spliceosomal RNA [K14279]
* 134913346: U5 spliceosomal RNA [K14279]
* 134913347: U5 spliceosomal RNA [K14279]
* 134913348: U5 spliceosomal RNA [K14279]
* 134913349: U5 spliceosomal RNA [K14279]
* 134913350: U5 spliceosomal RNA [K14279]
* 134913351: U5 spliceosomal RNA [K14279]
* 134913352: U5 spliceosomal RNA [K14279]
* 134913353: U5 spliceosomal RNA [K14279]
* 134913354: U5 spliceosomal RNA [K14279]
* 134913356: U5 spliceosomal RNA [K14279]
* 134913357: U5 spliceosomal RNA [K14279]
* 134913358: U5 spliceosomal RNA [K14279]
* 134913359: U5 spliceosomal RNA [K14279]
* 134913360: U5 spliceosomal RNA [K14279]
* 134913361: U5 spliceosomal RNA [K14279]
* 134913362: U5 spliceosomal RNA [K14279]
* 134913363: U5 spliceosomal RNA [K14279]
* 134913364: U5 spliceosomal RNA [K14279]
* 134913365: U5 spliceosomal RNA [K14279]
* 134913367: U5 spliceosomal RNA [K14279]
* 134913368: U5 spliceosomal RNA [K14279]
* 134913369: U5 spliceosomal RNA [K14279]
* 134913370: U5 spliceosomal RNA [K14279]
* 134913371: U5 spliceosomal RNA [K14279]
* 134913373: U5 spliceosomal RNA [K14279]
* 134913374: U5 spliceosomal RNA [K14279]
* 134913375: U5 spliceosomal RNA [K14279]
* 134913376: U5 spliceosomal RNA [K14279]
* 134913377: U5 spliceosomal RNA [K14279]
* 134913379: U5 spliceosomal RNA [K14279]
* 134913380: U5 spliceosomal RNA [K14279]
* 134913381: U5 spliceosomal RNA [K14279]
* 134913382: U5 spliceosomal RNA [K14279]
* 134913383: U5 spliceosomal RNA [K14279]
* 134913384: U5 spliceosomal RNA [K14279]
* 134913385: U5 spliceosomal RNA [K14279]
* 134913386: U5 spliceosomal RNA [K14279]
* 134913387: U5 spliceosomal RNA [K14279]
* 134913388: U5 spliceosomal RNA [K14279]
* 134913390: U5 spliceosomal RNA [K14279]
* 134913391: U5 spliceosomal RNA [K14279]
* 134913392: U5 spliceosomal RNA [K14279]
* 134913393: U5 spliceosomal RNA [K14279]
* 134913394: U5 spliceosomal RNA [K14279]
* 134913395: U5 spliceosomal RNA [K14279]
* 134913396: U5 spliceosomal RNA [K14279]
* 134913397: U5 spliceosomal RNA [K14279]
* 134913398: U5 spliceosomal RNA [K14279]
* 134913399: U5 spliceosomal RNA [K14279]
* 134913401: U5 spliceosomal RNA [K14279]
* 134913402: U5 spliceosomal RNA [K14279]
* 134913403: U5 spliceosomal RNA [K14279]
* 134913404: U5 spliceosomal RNA [K14279]
* 134913405: U5 spliceosomal RNA [K14279]
* 134913406: U5 spliceosomal RNA [K14279]
* 134913407: U5 spliceosomal RNA [K14279]
* 134913408: U5 spliceosomal RNA [K14279]
* 134913409: U5 spliceosomal RNA [K14279]
* 134913410: U5 spliceosomal RNA [K14279]
* 134913412: U5 spliceosomal RNA [K14279]
* 134913413: U5 spliceosomal RNA [K14279]
* 134913414: U5 spliceosomal RNA [K14279]
* 134913415: U5 spliceosomal RNA [K14279]
* 134913416: U5 spliceosomal RNA [K14279]
* 134913417: U5 spliceosomal RNA [K14279]
* 134913418: U5 spliceosomal RNA [K14279]
* 134913419: U5 spliceosomal RNA [K14279]
* 134913420: U5 spliceosomal RNA [K14279]
* 134913421: U5 spliceosomal RNA [K14279]
* 134913423: U5 spliceosomal RNA [K14279]
* 134913424: U5 spliceosomal RNA [K14279]
* 134913425: U5 spliceosomal RNA [K14279]
* 134913426: U5 spliceosomal RNA [K14279]
* 134913427: U5 spliceosomal RNA [K14279]
* 134913428: U5 spliceosomal RNA [K14279]
* 134913430: U5 spliceosomal RNA [K14279]
* 134913431: U5 spliceosomal RNA [K14279]
* 134913432: U5 spliceosomal RNA [K14279]
* 134913433: U5 spliceosomal RNA [K14279]
* 134913435: U5 spliceosomal RNA [K14279]
* 134913436: U5 spliceosomal RNA [K14279]
* 134913437: U5 spliceosomal RNA [K14279]
* 134913438: U5 spliceosomal RNA [K14279]
* 134913439: U5 spliceosomal RNA [K14279]
* 134913440: U5 spliceosomal RNA [K14279]
* 134913441: U5 spliceosomal RNA [K14279]
* 134913442: U5 spliceosomal RNA [K14279]
* 134913443: U5 spliceosomal RNA [K14279]
* 134913444: U5 spliceosomal RNA [K14279]
* 134913447: U5 spliceosomal RNA [K14279]
* 134913448: U5 spliceosomal RNA [K14279]
* 134913449: U5 spliceosomal RNA [K14279]
* 134913450: U5 spliceosomal RNA [K14279]
* 134913452: U5 spliceosomal RNA [K14279]
* 134913453: U5 spliceosomal RNA [K14279]
* 134913454: U5 spliceosomal RNA [K14279]
* 134913455: U5 spliceosomal RNA [K14279]
* 134913456: U5 spliceosomal RNA [K14279]
* 134913457: U5 spliceosomal RNA [K14279]
* 134913459: U5 spliceosomal RNA [K14279]
* 134913460: U5 spliceosomal RNA [K14279]
* 134913461: U5 spliceosomal RNA [K14279]
* 134913462: U5 spliceosomal RNA [K14279]
* 134913463: U5 spliceosomal RNA [K14279]
* 134913464: U5 spliceosomal RNA [K14279]
* 134913465: U5 spliceosomal RNA [K14279]
* 134913466: U5 spliceosomal RNA [K14279]
* 134913467: U5 spliceosomal RNA [K14279]
* 134913468: U5 spliceosomal RNA [K14279]
* 134913470: U5 spliceosomal RNA [K14279]
* 134913471: U5 spliceosomal RNA [K14279]
* 134913472: U5 spliceosomal RNA [K14279]
* 134913473: U5 spliceosomal RNA [K14279]
* 134913474: U5 spliceosomal RNA [K14279]
* 134913475: U5 spliceosomal RNA [K14279]
* 134913476: U5 spliceosomal RNA [K14279]
* 134913477: U5 spliceosomal RNA [K14279]
* 134913478: U5 spliceosomal RNA [K14279]
* 134913479: U5 spliceosomal RNA [K14279]
* 134913481: U5 spliceosomal RNA [K14279]
* 134913482: U5 spliceosomal RNA [K14279]
* 134913483: U5 spliceosomal RNA [K14279]
* 134913484: U5 spliceosomal RNA [K14279]
* 134913485: U5 spliceosomal RNA [K14279]
* 134913487: U5 spliceosomal RNA [K14279]
* 134913488: U5 spliceosomal RNA [K14279]
* 134913489: U5 spliceosomal RNA [K14279]
* 134913490: U5 spliceosomal RNA [K14279]
* 134913491: U5 spliceosomal RNA [K14279]
* 134913493: U5 spliceosomal RNA [K14279]
* 134913494: U5 spliceosomal RNA [K14279]
* 134913495: U5 spliceosomal RNA [K14279]
* 134913496: U5 spliceosomal RNA [K14279]
* 134913497: U5 spliceosomal RNA [K14279]
* 134913498: U5 spliceosomal RNA [K14279]
* 134913499: U5 spliceosomal RNA [K14279]
* 134913500: U5 spliceosomal RNA [K14279]
* 134913506: U5 spliceosomal RNA [K14279]
* 134913507: U5 spliceosomal RNA [K14279]
* 134913508: U5 spliceosomal RNA [K14279]
* 134913509: U5 spliceosomal RNA [K14279]
* 134913511: U5 spliceosomal RNA [K14279]
* 134913512: U5 spliceosomal RNA [K14279]
* 134913513: U5 spliceosomal RNA [K14279]
* 134913514: U5 spliceosomal RNA [K14279]
* 134913516: U5 spliceosomal RNA [K14279]
* 134913517: U5 spliceosomal RNA [K14279]
* 134913520: U5 spliceosomal RNA [K14279]
* 134913521: U5 spliceosomal RNA [K14279]
* 134913522: U5 spliceosomal RNA [K14279]
* 134913523: U5 spliceosomal RNA [K14279]
* 134913529: U5 spliceosomal RNA [K14279]
* 134913532: U5 spliceosomal RNA [K14279]
* 134913533: U5 spliceosomal RNA [K14279]
* 134913534: U5 spliceosomal RNA [K14279]
* 134913535: U5 spliceosomal RNA [K14279]
* 134913537: U5 spliceosomal RNA [K14279]
* 134913539: U5 spliceosomal RNA [K14279]
* 134913544: U5 spliceosomal RNA [K14279]
* 134913554: U5 spliceosomal RNA [K14279]
* 134913555: U5 spliceosomal RNA [K14279]
* 134931230: U5 spliceosomal RNA [K14279]
* 134931231: U5 spliceosomal RNA [K14279]
* 134931232: U5 spliceosomal RNA [K14279]
* 134931233: U5 spliceosomal RNA [K14279]
* 134931234: U5 spliceosomal RNA [K14279]
* 134931236: U5 spliceosomal RNA [K14279]
* 134931237: U5 spliceosomal RNA [K14279]
* 134931238: U5 spliceosomal RNA [K14279]
* 134931239: U5 spliceosomal RNA [K14279]
* 134931240: U5 spliceosomal RNA [K14279]
* 134931241: U5 spliceosomal RNA [K14279]
* 134931242: U5 spliceosomal RNA [K14279]
* 134931243: U5 spliceosomal RNA [K14279]
* 134931244: U5 spliceosomal RNA [K14279]
* 134931245: U5 spliceosomal RNA [K14279]
* 134931247: U5 spliceosomal RNA [K14279]
* 134931248: U5 spliceosomal RNA [K14279]
* 134931249: U5 spliceosomal RNA [K14279]
* 134931250: U5 spliceosomal RNA [K14279]
* 134931251: U5 spliceosomal RNA [K14279]
* 134931253: U5 spliceosomal RNA [K14279]
* 134931254: U5 spliceosomal RNA [K14279]
* 134931255: U5 spliceosomal RNA [K14279]
* 134931256: U5 spliceosomal RNA [K14279]
* 134931257: U5 spliceosomal RNA [K14279]
* 134931259: U5 spliceosomal RNA [K14279]
* 134931260: U5 spliceosomal RNA [K14279]
* 134931261: U5 spliceosomal RNA [K14279]
* 134931262: U5 spliceosomal RNA [K14279]
* 134931266: U5 spliceosomal RNA [K14279]
* 134931267: U5 spliceosomal RNA [K14279]
* 134931269: U5 spliceosomal RNA [K14279]
* 134931270: U5 spliceosomal RNA [K14279]
* 134931272: U5 spliceosomal RNA [K14279]
* 134931274: U5 spliceosomal RNA [K14279]
* 134931275: U5 spliceosomal RNA [K14279]
* 134931276: U5 spliceosomal RNA [K14279]
* 134931277: U5 spliceosomal RNA [K14279]
* 134931281: U5 spliceosomal RNA [K14279]
* 134931285: U5 spliceosomal RNA [K14279]
* 134931289: U5 spliceosomal RNA [K14279]
* 134931290: U5 spliceosomal RNA [K14279]
* 134931291: U5 spliceosomal RNA [K14279]
* 134931296: U5 spliceosomal RNA [K14279]
* 134931297: U5 spliceosomal RNA [K14279]
* 134931302: U5 spliceosomal RNA [K14279]
* 134931303: U5 spliceosomal RNA [K14279]
* 134931307: U5 spliceosomal RNA [K14279]
* 134931308: U5 spliceosomal RNA [K14279]
* 134931309: U5 spliceosomal RNA [K14279]
* 134931329: U5 spliceosomal RNA [K14279]
* 134932263: U5 spliceosomal RNA [K14279]
* 134932277: U5 spliceosomal RNA [K14279]
* 134932297: U5 spliceosomal RNA [K14279]
* 134932301: U5 spliceosomal RNA [K14279]
* 134932315: U5 spliceosomal RNA [K14279]
* 134932319: U5 spliceosomal RNA [K14279]
* 134932325: U5 spliceosomal RNA [K14279]
* 134932329: U5 spliceosomal RNA [K14279]
* 134932334: U5 spliceosomal RNA [K14279]
* 134932339: U5 spliceosomal RNA [K14279]
* 134932359: U5 spliceosomal RNA [K14279]
* 134932362: U5 spliceosomal RNA [K14279]
* 134932365: U5 spliceosomal RNA [K14279]
* 134938633: U5 spliceosomal RNA [K14279]
* 134938635: U5 spliceosomal RNA [K14279]
* 134938636: U5 spliceosomal RNA [K14279]
* 134938638: U5 spliceosomal RNA [K14279]
* 134938639: U5 spliceosomal RNA [K14279]
* 134938640: U5 spliceosomal RNA [K14279]
* 134938641: U5 spliceosomal RNA [K14279]
* 134938642: U5 spliceosomal RNA [K14279]
* 134938643: U5 spliceosomal RNA [K14279]
* 134938644: U5 spliceosomal RNA [K14279]
* 134938645: U5 spliceosomal RNA [K14279]
* 134938647: U5 spliceosomal RNA [K14279]
* 134938649: U5 spliceosomal RNA [K14279]
* 134938650: U5 spliceosomal RNA [K14279]
* 134938651: U5 spliceosomal RNA [K14279]
* 134938652: U5 spliceosomal RNA [K14279]
* 134938653: U5 spliceosomal RNA [K14279]
* 134938654: U5 spliceosomal RNA [K14279]
* 134938655: U5 spliceosomal RNA [K14279]
* 134938656: U5 spliceosomal RNA [K14279]
* 134938657: U5 spliceosomal RNA [K14279]
* 134938660: U5 spliceosomal RNA [K14279]
* 134938661: U5 spliceosomal RNA [K14279]
* 134938662: U5 spliceosomal RNA [K14279]
* 134938663: U5 spliceosomal RNA [K14279]
* 134938664: U5 spliceosomal RNA [K14279]
* 134938665: U5 spliceosomal RNA [K14279]
* 134938666: U5 spliceosomal RNA [K14279]
* 134938667: U5 spliceosomal RNA [K14279]
* 134938668: U5 spliceosomal RNA [K14279]
* 134938669: U5 spliceosomal RNA [K14279]
* 134938672: U5 spliceosomal RNA [K14279]
* 134938673: U5 spliceosomal RNA [K14279]
* 134938674: U5 spliceosomal RNA [K14279]
* 134938675: U5 spliceosomal RNA [K14279]
* 134938677: U5 spliceosomal RNA [K14279]
* 134938678: U5 spliceosomal RNA [K14279]
* 134938679: U5 spliceosomal RNA [K14279]
* 134938680: U5 spliceosomal RNA [K14279]
* 134938681: U5 spliceosomal RNA [K14279]
* 134938683: U5 spliceosomal RNA [K14279]
* 134938685: U5 spliceosomal RNA [K14279]
* 134938686: U5 spliceosomal RNA [K14279]
* 134938687: U5 spliceosomal RNA [K14279]
* 134938688: U5 spliceosomal RNA [K14279]
* 134938689: U5 spliceosomal RNA [K14279]
* 134938691: U5 spliceosomal RNA [K14279]
* 134938692: U5 spliceosomal RNA [K14279]
* 134938694: U5 spliceosomal RNA [K14279]
* 134938695: U5 spliceosomal RNA [K14279]
* 134938697: U5 spliceosomal RNA [K14279]
* 134938698: U5 spliceosomal RNA [K14279]
* 134938699: U5 spliceosomal RNA [K14279]
* 134938700: U5 spliceosomal RNA [K14279]
* 134938701: U5 spliceosomal RNA [K14279]
* 134938702: U5 spliceosomal RNA [K14279]
* 134938703: U5 spliceosomal RNA [K14279]
* 134938705: U5 spliceosomal RNA [K14279]
* 134938706: U5 spliceosomal RNA [K14279]
* 134938707: U5 spliceosomal RNA [K14279]
* 134938709: U5 spliceosomal RNA [K14279]
* 134938710: U5 spliceosomal RNA [K14279]
* 134938711: U5 spliceosomal RNA [K14279]
* 134938712: U5 spliceosomal RNA [K14279]
* 134938716: U5 spliceosomal RNA [K14279]
* 134938717: U5 spliceosomal RNA [K14279]
* 134938718: U5 spliceosomal RNA [K14279]
* 134938719: U5 spliceosomal RNA [K14279]
* 134938721: U5 spliceosomal RNA [K14279]
* 134938722: U5 spliceosomal RNA [K14279]
* 134938723: U5 spliceosomal RNA [K14279]
* 134938724: U5 spliceosomal RNA [K14279]
* 134938731: U5 spliceosomal RNA [K14279]
* 134938733: U5 spliceosomal RNA [K14279]
* 134938734: U5 spliceosomal RNA [K14279]
* 134938741: U5 spliceosomal RNA [K14279]
* 134938742: U5 spliceosomal RNA [K14279]
* 134938745: U5 spliceosomal RNA [K14279]
* 134938747: U5 spliceosomal RNA [K14279]
* 134938749: U5 spliceosomal RNA [K14279]
* 134938750: U5 spliceosomal RNA [K14279]
* 134938755: U5 spliceosomal RNA [K14279]
* 134938756: U5 spliceosomal RNA [K14279]
* 134938758: U5 spliceosomal RNA [K14279]
* 134938762: U5 spliceosomal RNA [K14279]
* 134938763: U5 spliceosomal RNA [K14279]
* 134946724: U5 spliceosomal RNA [K14279]
* 134946725: U5 spliceosomal RNA [K14279]
* 134946726: U5 spliceosomal RNA [K14279]
* 134946727: U5 spliceosomal RNA [K14279]
* 134946728: U5 spliceosomal RNA [K14279]
* 134946729: U5 spliceosomal RNA [K14279]
* 134946730: U5 spliceosomal RNA [K14279]
* 134946732: U5 spliceosomal RNA [K14279]
* 134946733: U5 spliceosomal RNA [K14279]
* 134946735: U5 spliceosomal RNA [K14279]
* 134946736: U5 spliceosomal RNA [K14279]
* 134946737: U5 spliceosomal RNA [K14279]
* 134946738: U5 spliceosomal RNA [K14279]
* 134946739: U5 spliceosomal RNA [K14279]
* 134946740: U5 spliceosomal RNA [K14279]
* 134946741: U5 spliceosomal RNA [K14279]
* 134946743: U5 spliceosomal RNA [K14279]
* 134946744: U5 spliceosomal RNA [K14279]
* 134946745: U5 spliceosomal RNA [K14279]
* 134946747: U5 spliceosomal RNA [K14279]
* 134946748: U5 spliceosomal RNA [K14279]
* 134946749: U5 spliceosomal RNA [K14279]
* 134946750: U5 spliceosomal RNA [K14279]
* 134946751: U5 spliceosomal RNA [K14279]
* 134946752: U5 spliceosomal RNA [K14279]
* 134946754: U5 spliceosomal RNA [K14279]
* 134946755: U5 spliceosomal RNA [K14279]
* 134946756: U5 spliceosomal RNA [K14279]
* 134946757: U5 spliceosomal RNA [K14279]
* 134946759: U5 spliceosomal RNA [K14279]
* 134946760: U5 spliceosomal RNA [K14279]
* 134946761: U5 spliceosomal RNA [K14279]
* 134946762: U5 spliceosomal RNA [K14279]
* 134946763: U5 spliceosomal RNA [K14279]
* 134946765: U5 spliceosomal RNA [K14279]
* 134946766: U5 spliceosomal RNA [K14279]
* 134946767: U5 spliceosomal RNA [K14279]
* 134946768: U5 spliceosomal RNA [K14279]
* 134946769: U5 spliceosomal RNA [K14279]
* 134946771: U5 spliceosomal RNA [K14279]
* 134946772: U5 spliceosomal RNA [K14279]
* 134946773: U5 spliceosomal RNA [K14279]
* 134946774: U5 spliceosomal RNA [K14279]
* 134946776: U5 spliceosomal RNA [K14279]
* 134946777: U5 spliceosomal RNA [K14279]
* 134946778: U5 spliceosomal RNA [K14279]
* 134946779: U5 spliceosomal RNA [K14279]
* 134946780: U5 spliceosomal RNA [K14279]
* 134946782: U5 spliceosomal RNA [K14279]
* 134946784: U5 spliceosomal RNA [K14279]
* 134946785: U5 spliceosomal RNA [K14279]
* 134946786: U5 spliceosomal RNA [K14279]
* 134946788: U5 spliceosomal RNA [K14279]
* 134946789: U5 spliceosomal RNA [K14279]
* 134946790: U5 spliceosomal RNA [K14279]
* 134946791: U5 spliceosomal RNA [K14279]
* 134946792: U5 spliceosomal RNA [K14279]
* 134946793: U5 spliceosomal RNA [K14279]
* 134946794: U5 spliceosomal RNA [K14279]
* 134946796: U5 spliceosomal RNA [K14279]
* 134946797: U5 spliceosomal RNA [K14279]
* 134946799: U5 spliceosomal RNA [K14279]
* 134946800: U5 spliceosomal RNA [K14279]
* 134946801: U5 spliceosomal RNA [K14279]
* 134946803: U5 spliceosomal RNA [K14279]
* 134946804: U5 spliceosomal RNA [K14279]
* 134946805: U5 spliceosomal RNA [K14279]
* 134946806: U5 spliceosomal RNA [K14279]
* 134946807: U5 spliceosomal RNA [K14279]
* 134946810: U5 spliceosomal RNA [K14279]
* 134946811: U5 spliceosomal RNA [K14279]
* 134946812: U5 spliceosomal RNA [K14279]
* 134946813: U5 spliceosomal RNA [K14279]
* 134946814: U5 spliceosomal RNA [K14279]
* 134946815: U5 spliceosomal RNA [K14279]
* 134946816: U5 spliceosomal RNA [K14279]
* 134946817: U5 spliceosomal RNA [K14279]
* 134946818: U5 spliceosomal RNA [K14279]
* 134946819: U5 spliceosomal RNA [K14279]
* 134946822: U5 spliceosomal RNA [K14279]
* 134946823: U5 spliceosomal RNA [K14279]
* 134946824: U5 spliceosomal RNA [K14279]
* 134946825: U5 spliceosomal RNA [K14279]
* 134946826: U5 spliceosomal RNA [K14279]
* 134946827: U5 spliceosomal RNA [K14279]
* 134946828: U5 spliceosomal RNA [K14279]
* 134946829: U5 spliceosomal RNA [K14279]
* 134946830: U5 spliceosomal RNA [K14279]
* 134946832: U5 spliceosomal RNA [K14279]
* 134946834: U5 spliceosomal RNA [K14279]
* 134946835: U5 spliceosomal RNA [K14279]
* 134946836: U5 spliceosomal RNA [K14279]
* 134946837: U5 spliceosomal RNA [K14279]
* 134946838: U5 spliceosomal RNA [K14279]
* 134946839: U5 spliceosomal RNA [K14279]
* 134946840: U5 spliceosomal RNA [K14279]
* 134946841: U5 spliceosomal RNA [K14279]
* 134946843: U5 spliceosomal RNA [K14279]
* 134946844: U5 spliceosomal RNA [K14279]
* 134946846: U5 spliceosomal RNA [K14279]
* 134946847: U5 spliceosomal RNA [K14279]
* 134946848: U5 spliceosomal RNA [K14279]
* 134946850: U5 spliceosomal RNA [K14279]
* 134946851: U5 spliceosomal RNA [K14279]
* 134946852: U5 spliceosomal RNA [K14279]
* 134946854: U5 spliceosomal RNA [K14279]
* 134946855: U5 spliceosomal RNA [K14279]
* 134946856: U5 spliceosomal RNA [K14279]
* 134946858: U5 spliceosomal RNA [K14279]
* 134946859: U5 spliceosomal RNA [K14279]
* 134946860: U5 spliceosomal RNA [K14279]
* 134946861: U5 spliceosomal RNA [K14279]
* 134946862: U5 spliceosomal RNA [K14279]
* 134946865: U5 spliceosomal RNA [K14279]
* 134946866: U5 spliceosomal RNA [K14279]
* 134946867: U5 spliceosomal RNA [K14279]
* 134946868: U5 spliceosomal RNA [K14279]
* 134946870: U5 spliceosomal RNA [K14279]
* 134946871: U5 spliceosomal RNA [K14279]
* 134946872: U5 spliceosomal RNA [K14279]
* 134946873: U5 spliceosomal RNA [K14279]
* 134946874: U5 spliceosomal RNA [K14279]
* 134946876: U5 spliceosomal RNA [K14279]
* 134946877: U5 spliceosomal RNA [K14279]
* 134946878: U5 spliceosomal RNA [K14279]
* 134946879: U5 spliceosomal RNA [K14279]
* 134946880: U5 spliceosomal RNA [K14279]
* 134946882: U5 spliceosomal RNA [K14279]
* 134946883: U5 spliceosomal RNA [K14279]
* 134946884: U5 spliceosomal RNA [K14279]
* 134946885: U5 spliceosomal RNA [K14279]
* 134946887: U5 spliceosomal RNA [K14279]
* 134946889: U5 spliceosomal RNA [K14279]
* 134946890: U5 spliceosomal RNA [K14279]
* 134946891: U5 spliceosomal RNA [K14279]
* 134946894: U5 spliceosomal RNA [K14279]
* 134946901: U5 spliceosomal RNA [K14279]
* 134946902: U5 spliceosomal RNA [K14279]
* 134946905: U5 spliceosomal RNA [K14279]
* 134946906: U5 spliceosomal RNA [K14279]
* 134946908: U5 spliceosomal RNA [K14279]
* 134946914: U5 spliceosomal RNA [K14279]
* 134953708: U5 spliceosomal RNA [K14279]
* 134953709: U5 spliceosomal RNA [K14279]
* 134953712: U5 spliceosomal RNA [K14279]
* 134953713: U5 spliceosomal RNA [K14279]
* 134953714: U5 spliceosomal RNA [K14279]
* 134953715: U5 spliceosomal RNA [K14279]
* 134953716: U5 spliceosomal RNA [K14279]
* 134953717: U5 spliceosomal RNA [K14279]
* 134953718: U5 spliceosomal RNA [K14279]
* 134953719: U5 spliceosomal RNA [K14279]
* 134953720: U5 spliceosomal RNA [K14279]
* 134953721: U5 spliceosomal RNA [K14279]
* 134953724: U5 spliceosomal RNA [K14279]
* 134953725: U5 spliceosomal RNA [K14279]
* 134953726: U5 spliceosomal RNA [K14279]
* 134953727: U5 spliceosomal RNA [K14279]
* 134953728: U5 spliceosomal RNA [K14279]
* 134953730: U5 spliceosomal RNA [K14279]
* 134953731: U5 spliceosomal RNA [K14279]
* 134953732: U5 spliceosomal RNA [K14279]
* 134953734: U5 spliceosomal RNA [K14279]
* 134953735: U5 spliceosomal RNA [K14279]
* 134953737: U5 spliceosomal RNA [K14279]
* 134953738: U5 spliceosomal RNA [K14279]
* 134953739: U5 spliceosomal RNA [K14279]
* 134953740: U5 spliceosomal RNA [K14279]
* 134953741: U5 spliceosomal RNA [K14279]
* 134953742: U5 spliceosomal RNA [K14279]
* 134953743: U5 spliceosomal RNA [K14279]
* 134953745: U5 spliceosomal RNA [K14279]
* 134953746: U5 spliceosomal RNA [K14279]
* 134953747: U5 spliceosomal RNA [K14279]
* 134953749: U5 spliceosomal RNA [K14279]
* 134953750: U5 spliceosomal RNA [K14279]
* 134953751: U5 spliceosomal RNA [K14279]
* 134953752: U5 spliceosomal RNA [K14279]
* 134953753: U5 spliceosomal RNA [K14279]
* 134953754: U5 spliceosomal RNA [K14279]
* 134953756: U5 spliceosomal RNA [K14279]
* 134953757: U5 spliceosomal RNA [K14279]
* 134953758: U5 spliceosomal RNA [K14279]
* 134953759: U5 spliceosomal RNA [K14279]
* 134953762: U5 spliceosomal RNA [K14279]
* 134953764: U5 spliceosomal RNA [K14279]
* 134953765: U5 spliceosomal RNA [K14279]
* 134953766: U5 spliceosomal RNA [K14279]
* 134953768: U5 spliceosomal RNA [K14279]
* 134953769: U5 spliceosomal RNA [K14279]
* 134953770: U5 spliceosomal RNA [K14279]
* 134953771: U5 spliceosomal RNA [K14279]
* 134953772: U5 spliceosomal RNA [K14279]
* 134953774: U5 spliceosomal RNA [K14279]
* 134953775: U5 spliceosomal RNA [K14279]
* 134953776: U5 spliceosomal RNA [K14279]
* 134953777: U5 spliceosomal RNA [K14279]
* 134953779: U5 spliceosomal RNA [K14279]
* 134953780: U5 spliceosomal RNA [K14279]
* 134953781: U5 spliceosomal RNA [K14279]
* 134953782: U5 spliceosomal RNA [K14279]
* 134953784: U5 spliceosomal RNA [K14279]
* 134953788: U5 spliceosomal RNA [K14279]
* 134953790: U5 spliceosomal RNA [K14279]
* 134953794: U5 spliceosomal RNA [K14279]
* 134953795: U5 spliceosomal RNA [K14279]
* 134953816: U5 spliceosomal RNA [K14279]
* 134959300: U5 spliceosomal RNA [K14279]
* 134959301: U5 spliceosomal RNA [K14279]
* 134959302: U5 spliceosomal RNA [K14279]
* 134959303: U5 spliceosomal RNA [K14279]
* 134959304: U5 spliceosomal RNA [K14279]
* 134959306: U5 spliceosomal RNA [K14279]
* 134959307: U5 spliceosomal RNA [K14279]
* 134959308: U5 spliceosomal RNA [K14279]
* 134959310: U5 spliceosomal RNA [K14279]
* 134959311: U5 spliceosomal RNA [K14279]
* 134959312: U5 spliceosomal RNA [K14279]
* 134959313: U5 spliceosomal RNA [K14279]
* 134959314: U5 spliceosomal RNA [K14279]
* 134959315: U5 spliceosomal RNA [K14279]
* 134959317: U5 spliceosomal RNA [K14279]
* 134959318: U5 spliceosomal RNA [K14279]
* 134959319: U5 spliceosomal RNA [K14279]
* 134959320: U5 spliceosomal RNA [K14279]
* 134959322: U5 spliceosomal RNA [K14279]
* 134959323: U5 spliceosomal RNA [K14279]
* 134959324: U5 spliceosomal RNA [K14279]
* 134959325: U5 spliceosomal RNA [K14279]
* 134959326: U5 spliceosomal RNA [K14279]
* 134959328: U5 spliceosomal RNA [K14279]
* 134959329: U5 spliceosomal RNA [K14279]
* 134959330: U5 spliceosomal RNA [K14279]
* 134959331: U5 spliceosomal RNA [K14279]

This pathway is Spliceosome - Pseudophryne corroboree (corroboree frog).
KEGG pathway pcob03040
Class: Genetic Information Processing > Transcription

After transcription, eukaryotic mRNA precursors contain protein-coding exons and noncoding introns. In the following splicing, introns are excised and exons are joined by a macromolecular complex, the spliceosome. The standard spliceosome is made up of five small nuclear ribonucleoproteins (snRNPs), U1, U2, U4, U5, and U6 snRNPs, and several spliceosome-associated proteins (SAPs). Spliceosomes are not a simple stable complex, but a dynamic family of particles that assemble on the mRNA precursor and help fold it into a conformation that allows transesterification to proceed. Various spliceosome forms (e.g. A-, B- and C-complexes) have been identified.
